A KEGG organism pathway
Organism: Chlamydia psittaci 6BC (Prokaryotes > Bacteria > Chlamydiota > Chlamydia)
Derived from the reference map by orthology, which does not show that the pathway is active here.
Only part of this genome's gene assignments is listed here.

Reactions:
- L-Glutamine => D-Glucosamine 6-phosphate. L-Glutamine + D-Fructose 6-phosphate <=> L-Glutamate + D-Glucosamine 6-phosphate (R00768, EC 2.6.1.16). Catalysed by glutamine---fructose-6-phosphate transaminase (isomerizing): glmS (CPSIT_0837).
- L-Aspartate <=> Oxaloacetate. L-Aspartate + 2-Oxoglutarate <=> Oxaloacetate + L-Glutamate (R00355, EC 2.6.1.1). Catalysed by aspartate aminotransferase: CPSIT_0006.

The pathway described above: Alanine, aspartate and glutamate metabolism - Chlamydia psittaci 6BC
KEGG pathway chp00250
Class: Metabolism > Amino acid metabolism
